AMP biosynthesis via salvage pathway in Paracidovorax wautersii

Class: Purine metabolism. Proteins placed by automatic annotation (unreviewed entries).

Sub-pathway: AMP from ADP
Step 1 of 1: adenylate kinase (EC 2.7.4.3). Genes: adk (SAMN04489711_10164, A0A1I1ZCX3)
  AMP + ATP = 2 ADP [RHEA:12973]

Sub-pathway: AMP from adenine
Step 1 of 1: adenine phosphoribosyltransferase (EC 2.4.2.7). Genes: apt (SAMN04489711_102116, A0A1I2ANC4)
  AMP + diphosphate = 5-phospho-alpha-D-ribose 1-diphosphate + adenine [RHEA:16609]
